Glycolysis in Legionella tucsonensis

Class: Carbohydrate degradation. Proteins placed by automatic annotation (unreviewed entries).

Sub-pathway: D-glyceraldehyde 3-phosphate and glycerone phosphate from D-glucose
Step 2 of 4: glucose-6-phosphate isomerase (EC 5.3.1.9). Genes: pgi (Ltuc_1891, A0A0W0ZY61)
  alpha-D-glucose 6-phosphate = beta-D-fructose 6-phosphate [RHEA:11816]
Step 3 of 4: diphosphate--fructose-6-phosphate 1-phosphotransferase (EC 2.7.1.90). Genes: pfp (Ltuc_0836, A0A0W0ZV04)
  beta-D-fructose 6-phosphate + diphosphate = beta-D-fructose 1,6-bisphosphate + phosphate + H(+) [RHEA:13613]
Step 4 of 4: fructose-bisphosphate aldolase (EC 4.1.2.13). Genes: Ltuc_2262 (A0A0W0ZZ91)
  beta-D-fructose 1,6-bisphosphate = D-glyceraldehyde 3-phosphate + dihydroxyacetone phosphate [RHEA:14729]

Sub-pathway: D-glyceraldehyde 3-phosphate from glycerone phosphate
Step 1 of 1: triose-phosphate isomerase (EC 5.3.1.1). Genes: tpi (Ltuc_0036, A0A0W0ZSK7)
  D-glyceraldehyde 3-phosphate = dihydroxyacetone phosphate [RHEA:18585]

Sub-pathway: pyruvate from D-glyceraldehyde 3-phosphate
Step 2 of 5: phosphoglycerate kinase (EC 2.7.2.3). Genes: pgk (Ltuc_0406, A0A0W0ZTS9)
  (2R)-3-phosphoglycerate + ATP = (2R)-3-phospho-glyceroyl phosphate + ADP [RHEA:14801]
Step 3 of 5: phosphoglycerate mutase (2,3-diphosphoglycerate-dependent) (EC 5.4.2.11); phosphoglycerate mutase (2,3-diphosphoglycerate-independent) (EC 5.4.2.12). Genes: gpmI (Ltuc_2240, A0A0W0ZZJ3)
  (2R)-2-phosphoglycerate = (2R)-3-phosphoglycerate [RHEA:15901]
Step 4 of 5: phosphopyruvate hydratase (EC 4.2.1.11). Genes: eno (Ltuc_2087, A0A0W0ZZF2)
  (2R)-2-phosphoglycerate = phosphoenolpyruvate + H2O [RHEA:10164]
Step 5 of 5: pyruvate kinase (EC 2.7.1.40). Genes: pykA (Ltuc_0405, A0A0W0ZU92)
  pyruvate + ATP = phosphoenolpyruvate + ADP + H(+) [RHEA:18157]
